One subsystem of AGORA2 Enterococcus raffinosus ATCC 49464, a genome-scale metabolic model of Enterococcus raffinosus ATCC 49464, version 2.01: 28 reactions and 15 genes.

1. adenosylcobyric acid synthase (glutamine-hydrolysing), EC 6.3.5.10
   Adenosyl cobyrinate diamide + 4 ATP + 4 L-glutamine + 4 H2O → adenosyl-cobyric acid + 4 ADP + 4 L-glutamate + 4 H+ + 4 phosphate  (cytosol)
   Genes: UAK_RS06265

2. adenosylcobinamide-phosphate synthase, EC 6.3.1.10
   adenosyl-cobyric acid + 1-Aminopropan-2-ol + ATP → Adenosyl cobinamide + ADP + H+ + phosphate  (cytosol)
   Genes: UAK_RS21270

3. Adenosyl cobinamide kinase, EC 2.7.1.156
   Adenosyl cobinamide + ATP → Adenosyl cobinamide phosphate + ADP + H+  (cytosol)
   Genes: UAK_RS06290

4. Adenosyl cobinamide phosphate guanyltransferase, EC 2.7.1.156
   Adenosyl cobinamide phosphate + GTP + H+ → Adenosine-GDP-cobinamide + Diphosphate  (cytosol)
   Genes: UAK_RS06290

5. Adenosylcobalamin 5-phosphate synthase, EC 3.1.3.73
   Adenosine-GDP-cobinamide + N1-(alpha-D-ribosyl)-5,6-dimethylbenzimidazole → Adenosylcobalamin + GMP + H+  (cytosol)
   Genes: UAK_RS06295

6. Adenosyl cobinamide kinase (GTP), EC 2.7.1.156
   Adenosyl cobinamide + GTP → Adenosyl cobinamide phosphate + GDP + H+  (cytosol)
   Genes: UAK_RS06290

7. Cobinamide adenyltransferase, EC 2.5.1.17
   ATP + Cobinamide + H+ ⇌ Adenosyl cobinamide + triphosphate(5-)  (cytosol)

8. adenosylcobinamide-phosphate synthase, EC 6.3.1.10
   adenosyl-cobyric acid + D-1-Aminopropan-2-ol O-phosphate + ATP → Adenosyl cobinamide phosphate + ADP + H+ + phosphate  (cytosol)
   Genes: UAK_RS21270

9. NADH cobIIalamin oxidoreductase, EC 1.16.1.4
   2 Cob(I)alamin + H+ + NAD+ ⇌ 2 Cob(II)alamin + NADH  (cytosol)
   Genes: UAK_RS16375

10. precorrin-6A reductase, EC 1.3.1.54
   cobalt-precorrin 6 + H+ + NADPH → cobalt-dihydro-precorrin 6 + NADP+  (cytosol)
   Genes: UAK_RS06225

11. precorrin-6Y C5,15-methyltransferase (decarboxylating), EC 2.1.1.132
   2 S-Adenosyl-L-methionine + cobalt-dihydro-precorrin 6 → 2 S-Adenosyl-L-homocysteine + CO2 + cobalt-precorrin 8 + H+  (cytosol)
   Genes: UAK_RS06205

12. S adenosyl L methionine precorrin 1 C methyltransferase
   S-Adenosyl-L-methionine + Precorrin 1 ⇌ S-Adenosyl-L-homocysteine + dihydrosirohydrochlorin  (cytosol)
   Genes: UAK_RS06230

13. S adenosyl L methionine uroporphyrinogen III C methyltransferase
   S-Adenosyl-L-methionine + Uroporphyrinogen III ⇌ S-Adenosyl-L-homocysteine + H+ + Precorrin 1  (cytosol)
   Genes: UAK_RS06230

14. precorrin-2 C20-methyltransferase, EC 2.1.1.130
   S-Adenosyl-L-methionine + dihydrosirohydrochlorin → S-Adenosyl-L-homocysteine + H+ + Precorrin 3 A  (cytosol)
   Genes: UAK_RS06240

15. precorrin-8X methylmutase, EC 5.4.1.2
   cobalt-precorrin 8 ⇌ Cobyrinate  (cytosol)
   Genes: UAK_RS06190

16. Oxygen Independent coproporphyrinogen-III oxidase, EC 1.3.99.22
   2 S-Adenosyl-L-methionine + Coproporphyrinogen III → 2 CO2 + 2 5-Deoxyadenosine + 2 L-methionine + Protoporphyrinogen IX  (cytosol)

17. precorrin-3B C17-methyltransferase, EC 2.1.1.131
   S-Adenosyl-L-methionine + Precorrin 3B → S-Adenosyl-L-homocysteine + 3 H+ + Precorrin 4  (cytosol)
   Genes: UAK_RS06220

18. precorrin-4 C11-methyltransferase, EC 2.1.1.133
   S-Adenosyl-L-methionine + Precorrin 4 → S-Adenosyl-L-homocysteine + H+ + Precorrin 5  (cytosol)
   Genes: UAK_RS06210

19. precorrin-6A reductase, EC 1.3.1.54
   H+ + NADPH + Precorrin 6A → NADP+ + Precorrin 6B  (cytosol)
   Genes: UAK_RS06225

20. precorrin-6Y C5,15-methyltransferase (decarboxylating), EC 2.1.1.132
   2 S-Adenosyl-L-methionine + Precorrin 6B → 2 S-Adenosyl-L-homocysteine + CO2 + 2 H+ + Precorrin 8  (cytosol)
   Genes: UAK_RS06205

21. precorrin-8X methylmutase, EC 5.4.1.2
   H+ + Precorrin 8 → Hydrogenobyrinate  (cytosol)
   Genes: UAK_RS06190

22. alpha-ribazole 5-phosphate phosphatase, EC 3.1.3.-
   N1-(5-Phospho-alpha-D-ribosyl)-5,6-dimethylbenzimidazole + H2O → phosphate + N1-(alpha-D-ribosyl)-5,6-dimethylbenzimidazole  (cytosol)
   Genes: UAK_RS06300

23. sirohydrochlorin cobaltochelatase, irreversible, EC 4.99.1.3
   Co2+ + sirohydrochlorin → cobalt-precorrin 2 + H+  (cytosol)
   Genes: UAK_RS06235

24. precorrin-2 C20-methyltransferase, EC 2.1.1.130
   S-Adenosyl-L-methionine + cobalt-precorrin 2 → S-Adenosyl-L-homocysteine + cobalt-precorrin 3 + H+  (cytosol)
   Genes: UAK_RS06240

25. precorrin-3B C17-methyltransferase, EC 2.1.1.131
   S-Adenosyl-L-methionine + cobalt-precorrin 3 → S-Adenosyl-L-homocysteine + cobalt-precorrin 4  (cytosol)
   Genes: UAK_RS06220

26. precorrin-4 C11-methyltransferase, EC 2.1.1.133
   S-Adenosyl-L-methionine + cobalt-precorrin 4 → S-Adenosyl-L-homocysteine + cobalt-precorrin 5 + H+  (cytosol)
   Genes: UAK_RS06210

27. sirohydrochlorin ferrochelatase, EC 2.1.1.107, 1.3.1.76, 4.99.1.4
   Fe2+ + sirohydrochlorin → 3 H+ + Siroheme  (cytosol)
   Genes: UAK_RS06235

28. threonine-phosphate decarboxylase, EC 4.1.1.81
   H+ + L-Threonine O-3-phosphate → D-1-Aminopropan-2-ol O-phosphate + CO2  (cytosol)
   Genes: UAK_RS06170

Genes: UAK_RS06290, UAK_RS21270, UAK_RS06265, UAK_RS06295, UAK_RS16375, UAK_RS06240, UAK_RS06220, UAK_RS06210, UAK_RS06205, UAK_RS06225, UAK_RS06190, UAK_RS06230, UAK_RS06300, UAK_RS06235, UAK_RS06170

Subsystem: Vitamin B12 metabolism